Pathway: Thiamine metabolism - Terriglobus albidus
KEGG pathway talb00730
Organism: Terriglobus albidus (Prokaryotes > Bacteria > Acidobacteriota > Terriglobus)
Projected from a reference pathway through KEGG orthologs, so not all of it need apply to this organism.
Class: Metabolism > Metabolism of cofactors and vitamins

Thiamine biosynthesis, prokaryotes, AIR (+ DXP/glycine) => TMP/TPP (module M00895, partly present)
1) Sulfur-carrier protein => Adenylyl-[sulfur-carrier protein]. Reaction R07459. No gene is listed for this step.
2) Adenylyl-[sulfur-carrier protein] => Thiocarboxy-[sulfur-carrier protein]. Reaction R07461. No gene is listed for this step.
3) New starting compound: Glycine => Iminoglycine. Glycine + Oxygen <=> Iminoglycine + Hydrogen peroxide (R07463, EC 1.4.3.19). Catalysed by glycine oxidase: FTW19_06670.
4) 1-Deoxy-D-xylulose 5-phosphate + Iminoglycine + Thiocarboxy-[sulfur-carrier protein] => 2-[(2R,5Z)-2-Carboxy-4-methylthiazol-5(2H)-ylidene]ethyl phosphate. 1-Deoxy-D-xylulose 5-phosphate + Iminoglycine + Thiocarboxy-[sulfur-carrier protein] <=> 2-[(2R,5Z)-2-Carboxy-4-methylthiazol-5(2H)-ylidene]ethyl phosphate + Sulfur-carrier protein + 2 H2O (R10247, EC 2.8.1.10). Catalysed by thiazole synthase: FTW19_15535.
5) 2-[(2R,5Z)-2-Carboxy-4-methylthiazol-5(2H)-ylidene]ethyl phosphate => 2-(2-Carboxy-4-methylthiazol-5-yl)ethyl phosphate. Reaction R09977. No gene is listed for this step.
6) New starting compound: Aminoimidazole ribotide => 4-Amino-2-methyl-5-(phosphooxymethyl)pyrimidine. Aminoimidazole ribotide + S-Adenosyl-L-methionine <=> 4-Amino-2-methyl-5-(phosphooxymethyl)pyrimidine + 5'-Deoxyadenosine + L-Methionine + Formate + CO (R03472, EC 4.1.99.17). Catalysed by phosphomethylpyrimidine synthase: thiC (FTW19_12455).
7) 4-Amino-2-methyl-5-(phosphooxymethyl)pyrimidine => 4-Amino-5-hydroxymethyl-2-methylpyrimidine diphosphate. ATP + 4-Amino-2-methyl-5-(phosphooxymethyl)pyrimidine <=> ADP + 4-Amino-5-hydroxymethyl-2-methylpyrimidine diphosphate (R04509, EC 2.7.4.7). Catalysed by hydroxymethylpyrimidine/phosphomethylpyrimidine kinase: thiD (FTW19_14830).
8) 4-Amino-5-hydroxymethyl-2-methylpyrimidine diphosphate + 2-(2-Carboxy-4-methylthiazol-5-yl)ethyl phosphate => Thiamin monophosphate. 4-Amino-5-hydroxymethyl-2-methylpyrimidine diphosphate + 2-(2-Carboxy-4-methylthiazol-5-yl)ethyl phosphate <=> Thiamin monophosphate + Diphosphate + CO2 (R10712, EC 2.5.1.3). Catalysed by thiamine-phosphate pyrophosphorylase: thiE (FTW19_15295).
9) Thiamin monophosphate => Thiamin diphosphate. ATP + Thiamin monophosphate <=> ADP + Thiamin diphosphate (R00617, EC 2.7.4.16). Catalysed by thiamine-monophosphate kinase: thiL (FTW19_20265).

Thiamine salvage pathway, HMP/HET => TMP (module M00899, partly present)
1) 5-(2-Hydroxyethyl)-4-methylthiazole => 4-Methyl-5-(2-phosphooxyethyl)thiazole. Reaction R04448. No gene is listed for this step.
2) New starting compound: 4-Amino-5-hydroxymethyl-2-methylpyrimidine => 4-Amino-2-methyl-5-(phosphooxymethyl)pyrimidine. ATP + 4-Amino-5-hydroxymethyl-2-methylpyrimidine <=> ADP + 4-Amino-2-methyl-5-(phosphooxymethyl)pyrimidine (R03471, EC 2.7.1.49). Catalysed by hydroxymethylpyrimidine/phosphomethylpyrimidine kinase: thiD.
3) 4-Amino-2-methyl-5-(phosphooxymethyl)pyrimidine => 4-Amino-5-hydroxymethyl-2-methylpyrimidine diphosphate. Reaction R04509 (thiD), as in step 7 of module M00895.
4) 4-Amino-5-hydroxymethyl-2-methylpyrimidine diphosphate + 4-Methyl-5-(2-phosphooxyethyl)thiazole => Thiamin monophosphate. 4-Amino-5-hydroxymethyl-2-methylpyrimidine diphosphate + 4-Methyl-5-(2-phosphooxyethyl)thiazole <=> Diphosphate + Thiamin monophosphate (R03223, EC 2.5.1.3). Catalysed by thiamine-phosphate pyrophosphorylase: thiE.

Further reactions
* Thiamin monophosphate => Thiamine. Thiamin monophosphate + H2O <=> Thiamine + Orthophosphate (R02135, EC 3.1.3.1). Catalysed by alkaline phosphatase: FTW19_08710.
* Thiamin diphosphate => Thiamin triphosphate. Thiamin diphosphate + ADP <=> Thiamin triphosphate + AMP (R11319, EC 2.7.4.3). Catalysed by adenylate kinase: FTW19_16070.
* D-Glyceraldehyde 3-phosphate + Pyruvate => 1-Deoxy-D-xylulose 5-phosphate. Pyruvate + D-Glyceraldehyde 3-phosphate <=> 1-Deoxy-D-xylulose 5-phosphate + CO2 (R05636, EC 2.2.1.7). Catalysed by 1-deoxy-D-xylulose-5-phosphate synthase: dxs (FTW19_08555).
* [Enzyme]-cysteine + L-Cysteine => [Enzyme]-S-sulfanylcysteine. [Enzyme]-cysteine + L-Cysteine <=> [Enzyme]-S-sulfanylcysteine + L-Alanine (R07460, EC 2.8.1.7). Catalysed by cysteine desulfurase: FTW19_00040, FTW19_06650.
